Organism: Pollutimonas bauzanensis. Proteins placed by automatic annotation (unreviewed entries).

Sub-pathway: L-homoserine from L-aspartate
Step 1 of 3: aspartate kinase (EC 2.7.2.4). Genes: SAMN04488135_11469 (A0A1M5ZEV7)
  L-aspartate + ATP = 4-phospho-L-aspartate + ADP [RHEA:23776]
Step 2 of 3: aspartate-semialdehyde dehydrogenase (EC 1.2.1.11). Genes: asd (SAMN04488135_101117, A0A1M5M477)
  L-aspartate 4-semialdehyde + phosphate + NADP(+) = 4-phospho-L-aspartate + NADPH + H(+) [RHEA:24284]

Sub-pathway: L-methionine from L-homocysteine (MetE route)
Step 1 of 1: 5-methyltetrahydropteroyltriglutamate--homocysteine S-methyltransferase (EC 2.1.1.14). Genes: metE (SAMN04488135_101216, A0A1M5MGG5)
  5-methyltetrahydropteroyltri-L-glutamate + L-homocysteine = tetrahydropteroyltri-L-glutamate + L-methionine [RHEA:21196]

Sub-pathway: L-methionine from L-homocysteine (MetH route)
Step 1 of 1: methionine synthase (EC 2.1.1.13). Genes: SAMN04488135_102494 (A0A1M5R7A9)
  (6S)-5-methyl-5,6,7,8-tetrahydrofolate + L-homocysteine = (6S)-5,6,7,8-tetrahydrofolate + L-methionine [RHEA:11172]

Sub-pathway: O-succinyl-L-homoserine from L-homoserine
Step 1 of 1: homoserine O-succinyltransferase (EC 2.3.1.46). Genes: metXS (SAMN04488135_103399, A0A1M5TJC1)
  L-homoserine + succinyl-CoA = O-succinyl-L-homoserine + CoA [RHEA:22008]

Not placed at a step:
Other members. Genes: SAMN04488135_11764 (A0A1M5ZQD9)

Pathway: L-methionine biosynthesis via de novo pathway (amino-acid biosynthesis) in Pollutimonas bauzanensis.
